L-tryptophan biosynthesis in Micromonospora radicis

Class: Amino-acid biosynthesis. Proteins placed by automatic annotation (unreviewed entries).

Sub-pathway: L-tryptophan from chorismate
Step 1 of 5: anthranilate synthase (EC 4.1.3.27). Genes: trpE (D2L64_12390, A0A418MVA8)
  chorismate + L-glutamine = anthranilate + pyruvate + L-glutamate + H(+) [RHEA:21732]
Step 2 of 5: anthranilate phosphoribosyltransferase (EC 2.4.2.18). Genes: trpD (D2L64_13060, A0A418MVD1)
  N-(5-phospho-beta-D-ribosyl)anthranilate + diphosphate = 5-phospho-alpha-D-ribose 1-diphosphate + anthranilate [RHEA:11768]
Step 4 of 5: indole-3-glycerol-phosphate synthase (EC 4.1.1.48). Genes: trpC (D2L64_12370, A0A418MV66)
  1-(2-carboxyphenylamino)-1-deoxy-D-ribulose 5-phosphate + H(+) = (1S,2R)-1-C-(indol-3-yl)glycerol 3-phosphate + CO2 + H2O [RHEA:23476]
Step 5 of 5: tryptophan synthase (EC 4.2.1.20). Genes: trpA (D2L64_12360, A0A418MUL2), trpB (D2L64_12365, A0A418MV17), trpB (D2L64_07020, A0A418MYB6), trpA (D2L64_07015, A0A418MZE7)
  (1S,2R)-1-C-(indol-3-yl)glycerol 3-phosphate + L-serine = D-glyceraldehyde 3-phosphate + L-tryptophan + H2O [RHEA:10532]
